Protein lipoylation via endogenous pathway in Streptomyces marianii

Class: Protein modification. Proteins placed by automatic annotation (unreviewed entries).

Sub-pathway: protein N(6)-(lipoyl)lysine from octanoyl-[acyl-carrier-protein]
Step 1 of 2: lipoyl(octanoyl) transferase (EC 2.3.1.181). Genes: lipB (FEF34_28780, A0A5R9E951)
  octanoyl-[ACP] + L-lysyl-[protein] = N(6)-octanoyl-L-lysyl-[protein] + holo-[ACP] + H(+) [RHEA:17665]
Step 2 of 2: lipoyl synthase (EC 2.8.1.8). Genes: lipA (FEF34_28775, A0A5R9EBM8)
  [[Fe-S] cluster scaffold protein carrying a second [4Fe-4S](2+) cluster] + N(6)-octanoyl-L-lysyl-[protein] + 2 oxidized [2Fe-2S]-[ferredoxin] + 2 S-adenosyl-L-methionine + 4 H(+) = [[Fe-S] cluster scaffold protein] + N(6)-[(R)-dihydrolipoyl]-L-lysyl-[protein] + 4 Fe(3+) + 2 hydrogen sulfide + 2 5'-deoxyadenosine + 2 L-methionine + 2 reduced [2Fe-2S]-[ferredoxin] [RHEA:16585]
